# Ras signaling pathway - Microcebus murinus (gray mouse lemur)
KEGG pathway mmur04014
Organism: Microcebus murinus (gray mouse lemur) (Eukaryotes > Animals > Mammals > Primates)
Derived from the reference map by orthology, which does not show that the pathway is active here.
Class: Environmental Information Processing > Signal transduction

The Ras proteins are GTPases that function as molecular switches for signaling pathways regulating cell proliferation, survival, growth, migration, differentiation or cytoskeletal dynamism. Ras proteins transduce signals from extracellular growth factors by cycling between inactive GDP-bound and active GTP-bound states. The exchange of GTP for GDP on RAS is regulated by guanine nucleotide exchange factors (GEFs) and GTPase-activating proteins (GAPs). Activated RAS (RAS-GTP) regulates multiple cellular functions through effectors including Raf, phosphatidylinositol 3-kinase (PI3K) and Ral guanine nucleotide-dissociation stimulator (RALGDS).

## Interactions and regulation (reference wiring, genes placed by orthology)
- Key: -> activation, -| inhibition, => induced expression, =| repressed expression, --- binding, -+- dissociation, ..> indirect effect, -/- lost interaction, ... state change.
- GDP --- HRAS group (HRAS, KRAS, NRAS, MRAS, RRAS, RRAS2)
- NF1 -> HRAS group
- HRAS group -> RASSF1; RASSF5; TIAM1; PIK3CA group (PIK3CA, PIK3CB, PIK3CD, PIK3R2, PIK3R3, PIK3R1); AFDN; RAF1; RALGDS; RGL1; RGL2; PLCE1; RIN1; RALBP1
- HRAS group -| BRAP; RAPGEF5
- RASSF5 -> STK4
- RASSF1 -> STK4; TIAM1
- RASSF1 --- RASSF5
- STK4 --- STK4
- TIAM1 -> RAC1/RAC2/RAC3
- RAC1/RAC2/RAC3 -> PAK1 group (PAK1, PAK2, PAK3, PAK4, PAK5, PAK6); RHOA/105881031 [RHOA]
- PIK3CA group -> RAC1/RAC2/RAC3
- PIK3CA group -> Phosphatidylinositol-3,4,5-trisphosphate
- Phosphatidylinositol-3,4,5-trisphosphate -> TIAM1; AKT1/AKT3/AKT2
- AKT1/AKT3/AKT2 -> IKBKG group (IKBKG, CHUK, IKBKB, 105867131 [IKBKA])
- AKT1/AKT3/AKT2 -| BAD; RALGAPA1/RALGAPA2/RALGAPB (phosphorylation)
- AKT1/AKT3/AKT2 -| FOXO4
- BAD -| BCL2L1/105867140 [BCL2L1]/105870495 [BCL2L1]
- IKBKG group -> NFKB1/RELA
- RALGAPA1/RALGAPA2/RALGAPB -| RALA/RALB
- RALA/RALB -> MAPK8/MAPK10/MAPK9; EXOC2; PLD1/PLD2; RALBP1
- EXOC2 -> TBK1
- TBK1 -> REL
- RALBP1 -> CDC42; RAC1/RAC2/RAC3
- CDC42 -> MAPK8/MAPK10/MAPK9
- FOXO4 -> FASLG
- RGL2 -> RALA/RALB
- RGL1 -> RALA/RALB
- RALGDS -> RALA/RALB
- RAF1 -> MAP2K1/MAP2K2 (phosphorylation)
- MAP2K1/MAP2K2 -> MAPK6/MAPK3/MAPK1 (phosphorylation)
- MAPK6/MAPK3/MAPK1 -> PLA1A group (PLA1A, PLA2G10, PLA2G1B, PLA2G12B, PLA2G3, PLA2G2F, PLA2G2D, PLA2G2A, PLA2G2E, PLA2G2C, PLA2G5, PLA2G12A, PLA2G4A, PLA2G4B, PLA2G4E, PLA2G4F, PLA2G4D, PLA2G6, PLAAT2, 105878652 [PLA2G16]); ELK1; ETS1/ETS2
- RAPGEF5 -> RAP1A/RAP1B
- BRAP -| KSR1/KSR2/105860248 [KSR1]
- PLCE1 -> Diacylglycerol; D-myo-Inositol 1,4,5-trisphosphate
- Diacylglycerol -> PRKCA/PRKCB/PRKCG
- RALBP1 -> ARF6
- ARF6 -> RAC1
- RIN1 -> ABL1/ABL2; RAB5A/RAB5B/RAB5C
- RASA1 group (RASA1, RASA2, RASA3, RASA4B, SYNGAP1, RASAL1, RASAL2, RASAL3) -> HRAS group
- EGF group (EGF, TGFA, FGF1, FGF2, FGF17, FGF10, FGF22, FGF16, FGF18, FGF3, FGF4, FGF7, FGF8, FGF9, FGF6, FGF20, FGF5, FGF19, FGF21, FGF23, NGF, BDNF, NTF3, NTF4, INS, IGF1, IGF2, PDGFA, PDGFB, PDGFD, PDGFC, CSF1, KITLG, FLT3LG, VEGFA, VEGFB, PGF, VEGFC, VEGFD, HGF, ANGPT1, ANGPT2, ANGPT4, EFNA2, EFNA1, EFNA3, EFNA4, EFNA5) -> EGFR group (EGFR, FGFR1, FGFR2, FGFR3, FGFR4, NGFR, NTRK1, NTRK2, INSR, IGF1R, PDGFRA, PDGFRB, CSF1R, KIT, FLT3, FLT1, FLT4, KDR, MET, TEK, EPHA2, 105883785 [NTRK2])
- EGFR group -> SHC1 group (SHC1, SHC2, SHC3, SHC4)
- SHC1 group --- GRB2
- GRB2 --- GAB1/GAB2/105858786 [GAB2]; PTPN11
- GRB2 -> SOS2/SOS1
- SOS2/SOS1 -> HRAS group
- 105864623 [TRAV] -> ZAP70
- ZAP70 -> LAT
- LAT -> PLCG1/PLCG2
- PLCG1/PLCG2 -> Diacylglycerol
- Diacylglycerol -> RASGRP1 group (RASGRP1, RASGRP2, RASGRP3, RASGRP4) (indirect effect)
- RASGRP1 group -> HRAS group
- HTR7 -> GNB1 group (GNB1, GNB2, GNB3, GNB4, GNB5, GNG2, GNG3, GNG4, GNG5, GNG7, GNG8, GNG10, GNG12, GNG14, GNG13, GNGT1, GNGT2)
- HTR7 -> 3',5'-Cyclic AMP; Calcium cation (indirect effect)
- 3',5'-Cyclic AMP -> PRKACB/PRKACA
- PRKACB/PRKACA -> RASGRF1/RASGRF2 (phosphorylation)
- RASGRF1/RASGRF2 -> HRAS group
- GNB1 group -> RASGRF1/RASGRF2
- Calcium cation -> CALM2 group (CALM2, CALM3, CALML4, CALM1, CALML6, 105858210 [CALM], 105870055 [CALM])
- CALM2 group -> RASGRF1/RASGRF2
- GTP --- HRAS group
- SHOC2 --- HRAS group; RAF1
- SOS2/SOS1 -> HRAS/KRAS/NRAS; MRAS
- MRAS -> RASSF5; PIK3CA group; AFDN; RAPGEF5
- HRAS/KRAS/NRAS -> RASSF5; TIAM1; PIK3CA group; AFDN; RAF1; BRAP; RALGDS; PLCE1; RIN1
- RASGRP1 group -> HRAS/KRAS/NRAS
- RASGRF1 -> HRAS/KRAS/NRAS; MRAS; RRAS
- RRAS -> RASSF5; PIK3CA group; RAF1; RALGDS; PLCE1; RALBP1

## Genes
- PIK3CA (105855821): phosphatidylinositol 4,5-bisphosphate 3-kinase catalytic subunit alpha isoform isoform X1 [K00922; EC 2.7.1.153]
- PIK3CB (105862660): phosphatidylinositol 4,5-bisphosphate 3-kinase catalytic subunit beta isoform isoform X1 [K00922; EC 2.7.1.153]
- PIK3CD (105886063): phosphatidylinositol 4,5-bisphosphate 3-kinase catalytic subunit delta isoform isoform X1 [K00922; EC 2.7.1.153]
- PLA2G10 (105855233): group 10 secretory phospholipase A2 [K01047; EC 3.1.1.4]
- PLA2G1B (105866973): phospholipase A2 [K01047; EC 3.1.1.4]
- PLA2G12B (105870160): group XIIB secretory phospholipase A2-like protein isoform X1 [K01047; EC 3.1.1.4]
- PLA2G3 (105870951): group 3 secretory phospholipase A2 [K01047; EC 3.1.1.4]
- PLA2G2F (105883982): group IIF secretory phospholipase A2 [K01047; EC 3.1.1.4]
- PLA2G2D (105883984): group IID secretory phospholipase A2 isoform X2 [K01047; EC 3.1.1.4]
- PLA2G2A (105883985): phospholipase A2, membrane associated [K01047; EC 3.1.1.4]
- PLA2G2E (105883986): group IIE secretory phospholipase A2 [K01047; EC 3.1.1.4]
- PLA2G2C (105884000): putative inactive group IIC secretory phospholipase A2 isoform X1 [K01047; EC 3.1.1.4]
- PLA2G5 (105884002): calcium-dependent phospholipase A2 isoform X1 [K01047; EC 3.1.1.4]
- PLA2G12A (109730119): group XIIA secretory phospholipase A2 [K01047; EC 3.1.1.4]
- PLD1 (105855425): phospholipase D1 isoform X1 [K01115; EC 3.1.4.4]
- PLD2 (105879268): phospholipase D2 isoform X1 [K01115; EC 3.1.4.4]
- PLCG1 (105865830): 1-phosphatidylinositol 4,5-bisphosphate phosphodiesterase gamma-1 isoform X1 [K01116; EC 3.1.4.11]
- BAD (105878474): bcl2-associated agonist of cell death [K02158]
- 105858210: calmodulin-alpha-like [K02183]
- CALM2 (105867016): calmodulin [K02183]
- CALM3 (105869569): calmodulin [K02183]
- 105870055: calmodulin-like [K02183]
- CALML4 (105873434): calmodulin-like protein 4 [K02183]
- CALM1 (105876291): calmodulin [K02183]
- CALML6 (105877681): LOW QUALITY PROTEIN: calmodulin-like protein 6 [K02183]
- NFKB1 (105874819): nuclear factor NF-kappa-B p105 subunit isoform X1 [K02580]
- NGF (105878704): beta-nerve growth factor isoform X1 [K02582]
- NGFR (105885093): tumor necrosis factor receptor superfamily member 16 isoform X1 [K02583]
- PIK3R2 (105855026): phosphatidylinositol 3-kinase regulatory subunit beta [K02649]
- PIK3R3 (105877483): phosphatidylinositol 3-kinase regulatory subunit gamma isoform X1 [K02649]
- PIK3R1 (105881219): phosphatidylinositol 3-kinase regulatory subunit alpha isoform X1 [K02649]
- PRKCA (105861618): protein kinase C alpha type isoform X1 [K02677; EC 2.7.11.13]
- ETS1 (105875343): protein C-ets-1 isoform X1 [K02678]
- HRAS (105874032): GTPase HRas [K02833]
- SOS2 (105867678): son of sevenless homolog 2 [K03099]
- SOS1 (105884529): son of sevenless homolog 1 [K03099]
- NTRK1 (105873105): high affinity nerve growth factor receptor isoform X1 [K03176; EC 2.7.10.1]
- HTR7 (105871902): 5-hydroxytryptamine receptor 7 isoform X1 [K04163]
- PRKACB (105861780): cAMP-dependent protein kinase catalytic subunit beta isoform X2 [K04345; EC 2.7.11.11]
- PRKACA (105867963): cAMP-dependent protein kinase catalytic subunit alpha isoform X1 [K04345; EC 2.7.11.11]
- GNG12 (105872857): guanine nucleotide-binding protein G(I)/G(S)/G(O) subunit gamma-12 [K04347]
- GNG14 (105885526): guanine nucleotide-binding protein G(I)/G(S)/G(O) subunit gamma-12 [K04347]
- RASGRF1 (105856557): ras-specific guanine nucleotide-releasing factor 1 [K04349]
- RASGRP1 (105872414): RAS guanyl-releasing protein 1 isoform X1 [K04350]
- RASA1 (105880427): ras GTPase-activating protein 1 [K04352]
- RAP1A (105878770): ras-related protein Rap-1A isoform X1 [K04353]
- BDNF (105860148): brain-derived neurotrophic factor isoform X1 [K04355]
- NTF3 (105881438): neurotrophin-3 [K04356]
- EGF (105872305): LOW QUALITY PROTEIN: pro-epidermal growth factor [K04357]
- FGF17 (105857128): fibroblast growth factor 17 isoform X1 [K04358]
- FGF10 (105857795): fibroblast growth factor 10 [K04358]
- FGF22 (105860843): fibroblast growth factor 22 isoform X1 [K04358]
- FGF16 (105866146): fibroblast growth factor 16 [K04358]
- FGF18 (105867172): fibroblast growth factor 18 [K04358]
- FGF3 (105867400): fibroblast growth factor 3 [K04358]
- FGF4 (105867413): fibroblast growth factor 4 [K04358]
- FGF7 (105870727): fibroblast growth factor 7 [K04358]
- FGF8 (105873977): fibroblast growth factor 8 isoform X1 [K04358]
- FGF9 (105878875): fibroblast growth factor 9 [K04358]
- FGF6 (105881454): fibroblast growth factor 6 [K04358]
- FGF20 (105882525): fibroblast growth factor 20 [K04358]
- FGF5 (105884926): fibroblast growth factor 5 isoform X1 [K04358]
- PDGFA (105868355): platelet-derived growth factor subunit A isoform X1 [K04359]
- NTRK2 (105879502): neurotrophic tyrosine kinase receptor type 2 [K04360; EC 2.7.10.1]
- 105883785: neurotrophic tyrosine kinase receptor type 2 [K04360; EC 2.7.10.1]
- EGFR (105877217): epidermal growth factor receptor isoform X1 [K04361; EC 2.7.10.1]
- FGFR1 (105870403): fibroblast growth factor receptor 1 isoform X1 [K04362; EC 2.7.10.1]
- PDGFRA (105867837): LOW QUALITY PROTEIN: platelet-derived growth factor receptor alpha [K04363; EC 2.7.10.1]
- GRB2 (105878936): growth factor receptor-bound protein 2 [K04364]
- RAF1 (105882676): RAF proto-oncogene serine/threonine-protein kinase isoform X1 [K04366; EC 2.7.11.1]
- MAP2K1 (105868083): dual specificity mitogen-activated protein kinase kinase 1 [K04368; EC 2.7.12.2]
- MAP2K2 (105873938): dual specificity mitogen-activated protein kinase kinase 2 [K04369; EC 2.7.12.2]
- MAPK6 (105870697): mitogen-activated protein kinase 1/3 [K04371; EC 2.7.11.24]
- MAPK3 (105871124): mitogen-activated protein kinase 3 [K04371; EC 2.7.11.24]
- MAPK1 (105877796): mitogen-activated protein kinase 1 [K04371; EC 2.7.11.24]
- ELK1 (105862174): ETS domain-containing protein Elk-1 [K04375]
- FASLG (105871667): tumor necrosis factor ligand superfamily member 6 [K04389]
- RAC1 (105868254): ras-related C3 botulinum toxin substrate 1 isoform X1 [K04392]
- CDC42 (105873610): cell division control protein 42 homolog isoform X1 [K04393]
- PAK1 (105860338): serine/threonine-protein kinase PAK 1 [K04409; EC 2.7.11.1]
- PAK2 (105879808): serine/threonine-protein kinase PAK 2 [K04410; EC 2.7.11.1]
- STK4 (105879873): serine/threonine-protein kinase 4 [K04411]
- MAPK8 (105860097): mitogen-activated protein kinase 8 isoform X1 [K04440; EC 2.7.11.24]
- MAPK10 (105864291): mitogen-activated protein kinase 8/9/10 (c-Jun N-terminal kinase) [K04440; EC 2.7.11.24]
- MAPK9 (105865754): mitogen-activated protein kinase 9 isoform X1 [K04440; EC 2.7.11.24]
- MAPK10 (105874790): mitogen-activated protein kinase 10 isoform X1 [K04440; EC 2.7.11.24]
- AKT1 (105861093): RAC-alpha serine/threonine-protein kinase isoform X1 [K04456; EC 2.7.11.1]
- AKT3 (105863738): RAC-gamma serine/threonine-protein kinase isoform X1 [K04456; EC 2.7.11.1]
- AKT2 (105876768): RAC-beta serine/threonine-protein kinase isoform X1 [K04456; EC 2.7.11.1]
- 105867131: inhibitor of nuclear factor kappa-B kinase subunit alpha [K04467; EC 2.7.11.10]
- CHUK (105873508): LOW QUALITY PROTEIN: inhibitor of nuclear factor kappa-B kinase subunit alpha [K04467; EC 2.7.11.10]
- RHOA (105874961): transforming protein RhoA [K04513]
- 105881031: transforming protein RhoA-like isoform X1 [K04513]
- INS (105859822): insulin [K04526]
- INSR (105869687): insulin receptor [K04527; EC 2.7.10.1]
- GNB1 (105877661): guanine nucleotide-binding protein G(I)/G(S)/G(T) subunit beta-1 [K04536]
- GNB2 (105868427): guanine nucleotide-binding protein G(I)/G(S)/G(T) subunit beta-2 isoform X1 [K04537]
- GNB4 (105855818): guanine nucleotide-binding protein subunit beta-4 [K04538]
- GNB5 (105870695): guanine nucleotide-binding protein subunit beta-5 [K04539]
- GNG3 (105878586): guanine nucleotide-binding protein G(I)/G(S)/G(O) subunit gamma-3 [K04540]
- GNG4 (105856485): guanine nucleotide-binding protein G(I)/G(S)/G(O) subunit gamma-4 [K04541]
- GNG5 (105861782): guanine nucleotide-binding protein G(I)/G(S)/G(O) subunit gamma-5 [K04542]
- GNG7 (105873983): guanine nucleotide-binding protein G(I)/G(S)/G(O) subunit gamma-7 [K04543]
- GNG8 (109729970): guanine nucleotide-binding protein G(I)/G(S)/G(O) subunit gamma-8 [K04544]
- GNG10 (109731176): guanine nucleotide-binding protein G(I)/G(S)/G(O) subunit gamma-10 [K04545]
- GNG13 (109729570): guanine nucleotide-binding protein G(I)/G(S)/G(O) subunit gamma-13 [K04547]
- GNGT1 (105867248): guanine nucleotide-binding protein G(T) subunit gamma-T1 [K04548]
- GNGT2 (109729475): guanine nucleotide-binding protein G(I)/G(S)/G(O) subunit gamma-T2 [K04549]
- BCL2L1 (105865947): bcl-2-like protein 1 [K04570]
- 105867140: bcl-2-like protein 1 [K04570]
- 105870495: bcl-2-like protein 1 [K04570]
- RELA (105878531): transcription factor p65 isoform X1 [K04735]
- IGF1R (105871266): insulin-like growth factor 1 receptor isoform X1 [K05087; EC 2.7.10.1]
- PDGFRB (105858450): platelet-derived growth factor receptor beta [K05089; EC 2.7.10.1]
- CSF1R (105858431): macrophage colony-stimulating factor 1 receptor [K05090; EC 2.7.10.1]
- KIT (105867869): mast/stem cell growth factor receptor Kit isoform X1 [K05091; EC 2.7.10.1]
- FLT3 (105858898): receptor-type tyrosine-protein kinase FLT3 isoform X1 [K05092; EC 2.7.10.1]
- FGFR2 (105870804): fibroblast growth factor receptor 2 isoform X1 [K05093; EC 2.7.10.1]
- FGFR3 (105856032): fibroblast growth factor receptor 3 isoform X1 [K05094; EC 2.7.10.1]
- FGFR4 (105883822): fibroblast growth factor receptor 4 [K05095; EC 2.7.10.1]
- FLT1 (105858897): LOW QUALITY PROTEIN: vascular endothelial growth factor receptor 1 [K05096; EC 2.7.10.1]
- FLT4 (105865757): vascular endothelial growth factor receptor 3 isoform X6 [K05097; EC 2.7.10.1]
- KDR (105867839): LOW QUALITY PROTEIN: vascular endothelial growth factor receptor 2 [K05098; EC 2.7.10.1]
- MET (105869368): hepatocyte growth factor receptor isoform X1 [K05099; EC 2.7.10.1]
- EPHA2 (105870487): ephrin type-A receptor 2 [K05103; EC 2.7.10.1]
- TEK (105871174): angiopoietin-1 receptor [K05121; EC 2.7.10.1]
- GRIN1 (105882219): glutamate receptor ionotropic, NMDA 1 [K05208]
- GRIN2A (105882598): glutamate receptor ionotropic, NMDA 2A isoform X1 [K05209]
- GRIN2B (105876685): glutamate receptor ionotropic, NMDA 2B [K05210]
- TBK1 (105880966): serine/threonine-protein kinase TBK1 isoform X1 [K05410; EC 2.7.11.10]
- VEGFA (105875869): vascular endothelial growth factor A [K05448]
- VEGFC (105874668): vascular endothelial growth factor C isoform X1 [K05449]
- VEGFD (105882414): vascular endothelial growth factor D isoform X1 [K05449]
- PDGFD (105874557): platelet-derived growth factor D isoform X1 [K05450]
- PDGFC (105881767): platelet-derived growth factor C isoform X1 [K05450]
- CSF1 (105864049): macrophage colony-stimulating factor 1 isoform X1 [K05453]
- FLT3LG (105865609): fms-related tyrosine kinase 3 ligand isoform X1 [K05454]
- IGF1 (105875567): insulin-like growth factor I isoform X1 [K05459]
- HGF (105879346): hepatocyte growth factor isoform X1 [K05460]
- KITLG (105867609): kit ligand isoform X1 [K05461]
- EFNA2 (105860779): ephrin-A2 isoform X1 [K05462]
- EFNA1 (105873179): ephrin-A1 [K05462]
- EFNA3 (105873186): ephrin-A3 isoform X1 [K05462]
- EFNA4 (105873187): ephrin-A4 [K05462]
- EFNA5 (105885349): ephrin-A5 [K05462]
- ANGPT1 (105883274): angiopoietin-1 isoform X1 [K05465]
- ANGPT2 (105881507): angiopoietin-2 isoform X1 [K05466]
- ANGPT4 (105866027): angiopoietin-4 [K05467]
- AFDN (105877867): afadin isoform X1 [K05702]
- TIAM1 (105880123): T-lymphoma invasion and metastasis-inducing protein 1 [K05731]
- PAK3 (105863096): serine/threonine-protein kinase PAK 3 isoform X1 [K05733; EC 2.7.11.1]
- PAK4 (105876802): serine/threonine-protein kinase PAK 4 isoform X1 [K05734; EC 2.7.11.1]
- PAK6 (105872431): serine/threonine-protein kinase PAK 6 [K05735; EC 2.7.11.1]
- PAK5 (105880042): serine/threonine-protein kinase PAK 5 [K05736; EC 2.7.11.1]
- PLCG2 (105859475): 1-phosphatidylinositol 4,5-bisphosphate phosphodiesterase gamma-2 [K05859; EC 3.1.4.11]
- PLCE1 (105872349): 1-phosphatidylinositol 4,5-bisphosphate phosphodiesterase epsilon-1 isoform X1 [K05860; EC 3.1.4.11]
- SHC1 (105873192): SHC-transforming protein 1 isoform X1 [K06279]
- ABL1 (105865709): tyrosine-protein kinase ABL1 isoform X1 [K06619; EC 2.7.10.2]
- IKBKB (105878144): inhibitor of nuclear factor kappa-B kinase subunit beta isoform X1 [K07209; EC 2.7.11.10]
- IKBKG (105867816): NF-kappa-B essential modulator isoform X1 [K07210]
- PTPN11 (105878675): tyrosine-protein phosphatase non-receptor type 11 isoform X1 [K07293; EC 3.1.3.48]
- ZAP70 (105883661): tyrosine-protein kinase ZAP-70 [K07360; EC 2.7.10.2]
- LAT (105868289): linker for activation of T-cells family member 1 isoform X1 [K07362]
- GNB3 (105869000): guanine nucleotide-binding protein G(I)/G(S)/G(T) subunit beta-3 isoform X2 [K07825]
- GNG2 (105867677): guanine nucleotide-binding protein G(I)/G(S)/G(O) subunit gamma-2 [K07826]
- KRAS (105857286): GTPase KRas isoform X1 [K07827]
- NRAS (105878710): GTPase NRas [K07828]
- RRAS (105865643): ras-related protein R-Ras isoform X1 [K07829]
- RRAS2 (105880000): ras-related protein R-Ras2 [K07830]
- MRAS (105862669): ras-related protein M-Ras isoform X1 [K07831]
- RALA (105864404): ras-related protein Ral-A [K07834]
- RALB (105863023): ras-related protein Ral-B [K07835]
- RAP1B (105880992): ras-related protein Rap-1b [K07836]
- RAC2 (105883746): ras-related C3 botulinum toxin substrate 2 isoform X1 [K07860]
- RAC3 (105878067): ras-related C3 botulinum toxin substrate 3 isoform X1 [K07861]
- RAB5A (105881575): ras-related protein Rab-5A [K07887]
- RAB5B (105864957): ras-related protein Rab-5B [K07888]
- RAB5C (105859435): ras-related protein Rab-5C [K07889]
- ARF6 (105867717): ADP-ribosylation factor 6 [K07941]
- RASSF5 (105868994): ras association domain-containing protein 5 isoform X1 [K08015]
- RAPGEF5 (105875880): Rap guanine nucleotide exchange factor 5 [K08019]
- NF1 (105857327): neurofibromin isoform X1 [K08052]
- RASA2 (105870086): ras GTPase-activating protein 2 [K08053]
- 105858786: GRB2-associated-binding protein 2 [K08091]
- GAB2 (105860076): GRB2-associated-binding protein 2 [K08091]
- RALGDS (105859871): ral guanine nucleotide dissociation stimulator isoform X1 [K08732]
- RALBP1 (105860947): ralA-binding protein 1 [K08773]
- TGFA (105863259): protransforming growth factor alpha isoform X1 [K08774]
- ABL2 (105875497): abelson tyrosine-protein kinase 2 [K08887; EC 2.7.10.2]
- REL (105871479): c-Rel proto-oncogene protein [K09254]
- GAB1 (105881860): GRB2-associated-binding protein 1 isoform X1 [K09593]
- RASSF1 (105875006): ras association domain-containing protein 1 isoform X3 [K09850]
- BRAP (105878690): BRCA1-associated protein [K10632; EC 2.3.2.27]
- 105864623: T cell receptor alpha chain V region [K10784]
- RASGRF2 (105872641): ras-specific guanine nucleotide-releasing factor 2 isoform X1 [K12326]
- FOXO4 (105855322): forkhead box protein O4 [K12358]
- RASGRP2 (105878487): RAS guanyl-releasing protein 2 isoform X2 [K12361]
- RASGRP3 (105884482): ras guanyl-releasing protein 3 isoform X1 [K12362]
- RASGRP4 (105876828): RAS guanyl-releasing protein 4 isoform X3 [K12363]
- RASA3 (105871894): Ras GTPase-activating protein 3 [K12380]
- NTF4 (105865604): neurotrophin-4 [K12457]
- PLA1A (105879921): phospholipase A1 member A isoform X1 [K13618; EC 3.1.1.111]
- IGF2 (105859821): insulin-like growth factor II [K13769]
- 105860248: kinase suppressor of Ras 1-like isoform X1 [K14958]
- KSR1 (105880510): kinase suppressor of Ras 1 isoform X1 [K14958]
- PLA2G4A (105855508): cytosolic phospholipase A2 [K16342; EC 3.1.1.4]
- PLA2G4B (105872489): cytosolic phospholipase A2 beta [K16342; EC 3.1.1.4]
- PLA2G4E (105872491): cytosolic phospholipase A2 epsilon isoform X1 [K16342; EC 3.1.1.4]
- PLA2G4F (105872495): cytosolic phospholipase A2 zeta [K16342; EC 3.1.1.4]
- PLA2G4D (105872576): cytosolic phospholipase A2 delta [K16342; EC 3.1.1.4]
- PLA2G6 (105858610): 85/88 kDa calcium-independent phospholipase A2 isoform X1 [K16343; EC 3.1.1.4]
- PLAAT2 (105878449): HRAS-like suppressor 3 [K16817; EC 3.1.1.32, 3.1.1.4]
- 105878652: HRAS-like suppressor 3 [K16817; EC 3.1.1.32, 3.1.1.4]
- VEGFB (105878471): vascular endothelial growth factor B isoform X1 [K16858]
- PGF (105858761): placenta growth factor isoform X1 [K16859]
- PDGFB (105858625): platelet-derived growth factor subunit B isoform X1 [K17386]
- SHC2 (105860825): SHC-transforming protein 2 isoform X1 [K17447]
- SHC3 (105876163): SHC-transforming protein 3 isoform X1 [K17448]
- SHC4 (105870730): SHC-transforming protein 4 isoform X1 [K17449]
- RASA4B (105868345): Ras GTPase-activating protein 4 [K17630]
- SYNGAP1 (105885980): Ras/Rap GTPase-activating protein SynGAP [K17631]
- RASAL1 (105866763): RAS protein activator-like 1 [K17632]
- RASAL2 (105878902): RAS protein activator-like 2 [K17633]
- RASAL3 (105867902): RAS protein activator-like 3 [K17634]
- RGL1 (105855184): ral guanine nucleotide dissociation stimulator-like 1 [K17635]
- RGL2 (105885992): ral guanine nucleotide dissociation stimulator-like 2 [K17636]
- EXOC2 (105873509): exocyst complex component 2 isoform X1 [K17637]
- RIN1 (105867453): ras and Rab interactor 1 [K17638]
- FGF1 (105862501): fibroblast growth factor 1 [K18496]
- FGF2 (105882072): LOW QUALITY PROTEIN: fibroblast growth factor 2 [K18497]
- KSR2 (105866855): kinase suppressor of Ras 2 [K18529; EC 2.7.11.1]
- SHOC2 (105874950): leucine-rich repeat protein SHOC2 [K19613]
- PRKCB (105879718): protein kinase C beta type isoform X1 [K19662; EC 2.7.11.13]
- PRKCG (105874723): protein kinase C gamma type [K19663; EC 2.7.11.13]
- ETS2 (105880593): C-ets-2 [K21932]
- FGF23 (105881457): fibroblast growth factor 23 [K22428]
- FGF21 (105865679): fibroblast growth factor 21 [K22429]
- FGF19 (105867398): fibroblast growth factor 19 [K22603]
- RALGAPA1 (105855504): ral GTPase-activating protein subunit alpha-1 isoform X1 [K25768]
- RALGAPA2 (105867379): ral GTPase-activating protein subunit alpha-2 isoform X1 [K25768]
- RALGAPB (105865948): ral GTPase-activating protein subunit beta isoform X1 [K25769]
